Organism: Clathrospora elynae. Proteins placed by automatic annotation (unreviewed entries).

Sub-pathway: D-glucuronate from myo-inositol
Step 1 of 1: inositol oxygenase (EC 1.13.99.1). Genes: EJ02DRAFT_104770 (A0A6A5SWP7)
  myo-inositol + O2 = D-glucuronate + H2O + H(+) [RHEA:23696]

Pathway: myo-inositol degradation into D-glucuronate (polyol metabolism) in Clathrospora elynae.
